Glycerolipid metabolism - Neodiprion virginianus
KEGG pathway nvg00561
Organism: Neodiprion virginianus (Eukaryotes > Animals > Insects > Hymenoptera)
The steps and any description are KEGG's general ones. This genome's genes are matched to them by orthology.
Only part of this genome's gene assignments is listed here.
Class: Metabolism > Lipid metabolism

Triacylglycerol biosynthesis (module M00089, complete in this genome)
(1) sn-Glycerol 3-phosphate => 1-Acyl-sn-glycerol 3-phosphate. sn-Glycerol 3-phosphate + Acyl-CoA <=> 1-Acyl-sn-glycerol 3-phosphate + CoA (R00851, EC 2.3.1.15). Catalysed by glycerol-3-phosphate O-acyltransferase 1/2: mino (124300147); glycerol-3-phosphate O-acyltransferase 3/4: Gpat4 (124304413).
(2) 1-Acyl-sn-glycerol 3-phosphate => Phosphatidate. Phosphatidate + CoA <=> 1-Acyl-sn-glycerol 3-phosphate + Acyl-CoA (R02241, EC 2.3.1.51). Catalysed by lysophosphatidate acyltransferase: 124299999; lysocardiolipin and lysophospholipid acyltransferase: 124301870; lysophospholipid acyltransferase 1/2: oys (124302213); lysophosphatidic acid acyltransferase / lysophosphatidylinositol acyltransferase: 124297172.
(3) Phosphatidate => 1,2-Diacyl-sn-glycerol. Phosphatidate + H2O <=> 1,2-Diacyl-sn-glycerol + Orthophosphate (R02239, EC 3.1.3.4). Catalysed by phospholipid phosphatase: wun (124305429); phosphatidate phosphatase LPIN: Lpin (124296912); diacylglycerol diphosphate phosphatase / phosphatidate phosphatase: 124307450.
(4) 1,2-Diacyl-sn-glycerol => Triacylglycerol. Triacylglycerol + CoA <=> 1,2-Diacyl-sn-glycerol + Acyl-CoA (R02251, EC 2.3.1.20). Catalysed by diacylglycerol O-acyltransferase 1: mdy (124297980).

Acylglycerol degradation (module M00098, complete in this genome)
(1) Triacylglycerol => 1,2-Diacyl-sn-glycerol. Triacylglycerol + H2O <=> 1,2-Diacyl-sn-glycerol + Fatty acid (R02250, EC 3.1.1.3). Catalysed by pancreatic triacylglycerol lipase: 124303033.
(2) 1,2-Diacyl-sn-glycerol => 1-Acylglycerol. 1,2-Diacyl-sn-glycerol + H2O <=> 1-Acylglycerol + Fatty acid (R02687, EC 3.1.1.3). Catalysed by pancreatic triacylglycerol lipase: 124303033.
(3) 1-Acylglycerol => Glycerol. 1-Acylglycerol + H2O <=> Glycerol + Fatty acid (R01351, EC 3.1.1.23). Catalysed by abhydrolase domain-containing protein 16A: 124298355.

Further reactions
- Glycerol => sn-Glycerol 3-phosphate. ATP + Glycerol <=> ADP + sn-Glycerol 3-phosphate (R00847, EC 2.7.1.30). Catalysed by glycerol kinase: Gk2 (124305215).
- 1-Acylglycerol => 1-Acyl-sn-glycerol 3-phosphate. ATP + 1-Acylglycerol <=> ADP + 1-Acyl-sn-glycerol 3-phosphate (R02757, EC 2.7.1.94). Catalysed by acylglycerol kinase: Mulk (124300282).
- 1-Acylglycerol => 1,2-Diacyl-sn-glycerol. Acyl-CoA + 1-Acylglycerol <=> CoA + 1,2-Diacyl-sn-glycerol (R03755, EC 2.3.1.22). Catalysed by 2-acylglycerol O-acyltransferase 1: 124307714; DGAT1/2-independent enzyme synthesizing storage lipids: 124301298.
- 1,2-Diacyl-sn-glycerol => Phosphatidate. ATP + 1,2-Diacyl-sn-glycerol <=> ADP + Phosphatidate (R02240, EC 2.7.1.107). Catalysed by diacylglycerol kinase (ATP): rdgA (124307262).
- 1-Acylglycerol => 1,2-Diacyl-sn-glycerol. 2,3-Dehydroacyl-CoA + 1-Acylglycerol <=> CoA + 1,2-Diacyl-sn-glycerol (R03756, EC 2.3.1.22). Catalysed by 2-acylglycerol O-acyltransferase 1: 124307714; DGAT1/2-independent enzyme synthesizing storage lipids: 124301298.
- Glycerol <=> D-Glyceraldehyde. Glycerol + NAD+ <=> D-Glyceraldehyde + NADH + H+ (R01036, EC 1.1.1.21). Catalysed by aldehyde reductase: 124308071, 124308072.
- D-Glyceraldehyde <=> D-Glycerate. D-Glyceraldehyde + NAD+ + H2O <=> D-Glycerate + NADH + H+ (R01752, EC 1.2.1.3). Catalysed by aldehyde dehydrogenase family 7 member A1: Aldh7A1 (124305901).
- Glycerol <=> D-Glyceraldehyde. Glycerol + NADP+ <=> D-Glyceraldehyde + NADPH + H+ (R01041, EC 1.1.1.21). Catalysed by aldehyde reductase: 124308071, 124308072.

Modules complete in this genome
- Acylglycerol degradation (M00098)
- Triacylglycerol biosynthesis (M00089)
